Valine, leucine and isoleucine degradation in Pseudorhodobacter aquimaris KCTC 23043
Subsystem of EMBL GEMs Pseudorhodobacter aquimaris KCTC 23043, a genome-scale metabolic model of Pseudorhodobacter aquimaris KCTC 23043. It holds 3 reactions and 1 gene.
The model file names no subsystems; reactions are grouped by the subsystem or pathway that their identifiers have in BiGG, VMH, KEGG or MetaCyc, so a group may be only a fragment of its pathway.

1. 2 Methylprop 2 enoyl CoA  2 Methylbut 2 enoyl CoA, EC 4.2.1.17
   H2O + Trans-2-Methylbut-2-enoyl-CoA <=> (S)-3-Hydroxy-2-methylbutyryl-CoA  (cytosol)

2. 3 hydroxyacyl CoA dehydrogenase  2 Methylacetoacetyl CoA, EC 1.1.1.35
   NAD+ + (S)-3-Hydroxy-2-methylbutyryl-CoA <=> H+ + NADH + 2-Methyl-3-acetoacetyl-CoA  (cytosol)

3. 2-Methylacetyl-CoA thiolase, EC 2.3.1.9
   CoA + 2-Methyl-3-acetoacetyl-CoA => Acetyl-CoA + Propanoyl-CoA  (cytosol)
   Genes: WP_050528052.1